Nitrate reduction (assimilation) in Gracilimonas mengyeensis

Class: Nitrogen metabolism. Proteins placed by automatic annotation (unreviewed entries).

Other members. Genes: SAMN06265219_102370 (A0A521BLC0)
